Fatty acid biosynthesis in Stutzerimonas nosocomialis

Class: Lipid metabolism. Proteins placed by automatic annotation (unreviewed entries).

Member: enoyl-[acyl-carrier-protein] reductase (NADH) (EC 1.3.1.9). Genes: DN820_19280 (A0A5R9Q9Q2)
  a 2,3-saturated acyl-[ACP] + NAD(+) = a (2E)-enoyl-[ACP] + NADH + H(+) [RHEA:10240]
Member: 3-hydroxyacyl-[acyl-carrier-protein] dehydratase (EC 4.2.1.59); trans-2-decenoyl-[acyl-carrier-protein] isomerase (EC 5.3.3.14). Genes: fabA (DN820_04040, A0A5R9QHA3)
  a (3R)-hydroxyacyl-[ACP] = a (2E)-enoyl-[ACP] + H2O [RHEA:13097]
  (3R)-hydroxydecanoyl-[ACP] = (2E)-decenoyl-[ACP] + H2O [RHEA:41860]
  (2E)-decenoyl-[ACP] = (3Z)-decenoyl-[ACP] [RHEA:23568]
Member: 3-oxoacyl-[acyl-carrier-protein] reductase (EC 1.1.1.100). Genes: fabG (DN820_19880, A0A5R9Q9S4)
  a (3R)-hydroxyacyl-[ACP] + NADP(+) = a 3-oxoacyl-[ACP] + NADPH + H(+) [RHEA:17397]
Member: beta-ketoacyl-[acyl-carrier-protein] synthase I (EC 2.3.1.41). Genes: DN820_04045 (A0A5R9QHA5)
  a fatty acyl-[ACP] + malonyl-[ACP] + H(+) = a 3-oxoacyl-[ACP] + holo-[ACP] + CO2 [RHEA:22836]
  (3Z)-decenoyl-[ACP] + malonyl-[ACP] + H(+) = 3-oxo-(5Z)-dodecenoyl-[ACP] + holo-[ACP] + CO2 [RHEA:54940]
Member: beta-ketoacyl-[acyl-carrier-protein] synthase I (EC 2.3.1.41); beta-ketoacyl-[acyl-carrier-protein] synthase II (EC 2.3.1.179). Genes: fabF (DN820_19890, A0A5R9QAA7), fabF (DN820_16500, A0A5R9QBB1)
  a fatty acyl-[ACP] + malonyl-[ACP] + H(+) = a 3-oxoacyl-[ACP] + holo-[ACP] + CO2 [RHEA:22836]
  (9Z)-hexadecenoyl-[ACP] + malonyl-[ACP] + H(+) = 3-oxo-(11Z)-octadecenoyl-[ACP] + holo-[ACP] + CO2 [RHEA:55040]
Other members. Genes: acpP (DN820_19885, A0A5R9Q9J2), DN820_07630 (A0A5R9QGM0), DN820_07645 (A0A5R9QH38), DN820_00625 (A0A5R9QJE4)
